Organism: Malaciobacter pacificus. Proteins placed by automatic annotation (unreviewed entries).

Member: enoyl-[acyl-carrier-protein] reductase (NADH) (EC 1.3.1.9). Genes: fabI (APAC_0252, A0A5C2H7F3)
  a 2,3-saturated acyl-[ACP] + NAD(+) = a (2E)-enoyl-[ACP] + NADH + H(+) [RHEA:10240]
Member: beta-ketoacyl-[acyl-carrier-protein] synthase III (EC 2.3.1.180). Genes: fabH (APAC_2249, A0A5C2H8M0)
  malonyl-[ACP] + acetyl-CoA + H(+) = 3-oxobutanoyl-[ACP] + CO2 + CoA [RHEA:12080]
Member: 3-oxoacyl-[acyl-carrier-protein] reductase (EC 1.1.1.100). Genes: fabG (APAC_0320, A0A5C2HAZ7)
  a (3R)-hydroxyacyl-[ACP] + NADP(+) = a 3-oxoacyl-[ACP] + NADPH + H(+) [RHEA:17397]
Member: beta-ketoacyl-[acyl-carrier-protein] synthase I (EC 2.3.1.41); beta-ketoacyl-[acyl-carrier-protein] synthase II (EC 2.3.1.179). Genes: fabF (APAC_0318, A0A5C2H3D7)
  a fatty acyl-[ACP] + malonyl-[ACP] + H(+) = a 3-oxoacyl-[ACP] + holo-[ACP] + CO2 [RHEA:22836]
  (9Z)-hexadecenoyl-[ACP] + malonyl-[ACP] + H(+) = 3-oxo-(11Z)-octadecenoyl-[ACP] + holo-[ACP] + CO2 [RHEA:55040]
Other members. Genes: accB (APAC_0062, A0A5C2H3E4), acpP (APAC_0319, A0A5C2H3J4)

Pathway: fatty acid biosynthesis (lipid metabolism) in Malaciobacter pacificus.
